# Naphthalene degradation - Vallitalea pronyensis
KEGG pathway vpy00626
Organism: Vallitalea pronyensis (Prokaryotes > Bacteria > Clostridia > Vallitalea)
Derived from the reference map by orthology, which does not show that the pathway is active here.
Class: Metabolism > Xenobiotics biodegradation and metabolism

Reactions:
1-Hydroxymethylnaphthalene => 1-Naphthaldehyde. 1-Hydroxymethylnaphthalene + NAD+ <=> 1-Naphthaldehyde + NADH + H+ (R06917, EC 1.1.1.1). Catalysed by acetaldehyde dehydrogenase / alcohol dehydrogenase: adhE (HZI73_01860); alcohol dehydrogenase: yiaY (HZI73_00150).
(2-Naphthyl)methanol => 2-Naphthaldehyde. (2-Naphthyl)methanol + NAD+ <=> 2-Naphthaldehyde + NADH + H+ (R06927, EC 1.1.1.1). Catalysed by acetaldehyde dehydrogenase / alcohol dehydrogenase: adhE; alcohol dehydrogenase: yiaY.
